# Cytoskeleton organisation > actin and tubulin folding > CCT chaperonin folding complex > subunit epsilon (CCT5)

Organism: Triticum aestivum
Source: MapMan bin assignment (PLAZA 5.0)

Genes assigned to this bin (6):
- LOC123128072 (T-complex protein 1 subunit epsilon)
- LOC123134567 (T-complex protein 1 subunit epsilon-like)
- LOC123148006 (T-complex protein 1 subunit epsilon)
- LOC123163199 (T-complex protein 1 subunit epsilon)
- LOC123169679 (T-complex protein 1 subunit epsilon)
- LOC123181635 (T-complex protein 1 subunit epsilon)

Identifier: 20.3.1.5
Parent bin: Cytoskeleton organisation > actin and tubulin folding > CCT chaperonin folding complex
